Organism: Clytia hemisphaerica. Proteins placed by automatic annotation (unreviewed entries).

Sub-pathway: (R)-mevalonate from acetyl-CoA
Step 2 of 3: hydroxymethylglutaryl-CoA synthase (EC 2.3.3.10). Genes: CLYHEMG004291 (A0A7M5V662)
  acetoacetyl-CoA + acetyl-CoA + H2O = (3S)-3-hydroxy-3-methylglutaryl-CoA + CoA + H(+) [RHEA:10188]

Pathway: (R)-mevalonate biosynthesis (metabolic intermediate biosynthesis) in Clytia hemisphaerica.
